heptaprenyl diphosphate biosynthesis

Organism: Zea mays M37W
Source: MaizeGDB_E2P2_M37W E2P2 pathway table (computationally predicted pathway/genome database)

Reactions in order:
1. (2E,6E)-farnesyl diphosphate + 4 3-methylbut-3-en-1-yl diphosphate => all-trans-heptaprenyl diphosphate + 4 diphosphate (EC 2.5.1.30; TRANS-HEXAPRENYLTRANSTRANSFERASE-RXN)
   enzyme: heptaprenyl diphosphate synthase, encoded by Zm00032ab320080, Zm00032ab334870, Zm00032ab383040

Genes (3): Zm00032ab320080, Zm00032ab334870, Zm00032ab383040

Identifier: PWY-5807
Pathway class: All-trans Polyprenyl Diphosphate Biosynthesis
Linked pathways: (2E,6E)-farnesyl diphosphate -> trans, trans-farnesyl diphosphate biosynthesis
Evidence in the reference record: computational

Summary (from the reference record of this pathway):
In this pathway multiple units of isopentenyl diphosphate (IPP) undergo a series of polymerizations to form a polyisoprenoid chain.

The sequential addition of isoprenyl units to (2E,6E)-farnesyl diphosphate is performed by polyprenyl diphosphate synthase enzymes such as the Escherichia coli enzyme octaprenyl diphosphate synthase.

Additional isoprenoid units are added to a maximal length that is determined by the specific enzyme. Most organisms generate polyprenyl chains of predominantly one length. Once completed, the polyprenyl chain is incorporated into other molecules, such as quinones. The enzyme that attaches the polyprenyl chain to the quinone precursor molecule does not have a preference towards a particular length. Thus, the length of the polyprenyl chain in the mature quinone molecule is determined by the predominant polyprenyl diphosphate synthase enzyme of the organism.

In most organisms there is one type of a predominant quinone, with a specific polyprenyl chain length. However, most organisms also have minor amounts of quinones with a different polyprenyl chain length.

Organisms whose main quinone contains a chain of 7 isoprenyl units include some Gram-negative bacteria (for example, the gliding bacterium Flexibacter elegans and the phototroph Allochromatium vinosum strain D), but mostly Gram-positive bacteria, such as many members of the Bacillus, Staphylococcus and Listeria genera. For a review detailing the polyprenyl chain length in different bacteria, see [PMID 7022156].
